Pathway: Two-component system - Acetobacter ascendens
KEGG pathway aasc02020
Organism: Acetobacter ascendens (Prokaryotes > Bacteria > Alphaproteobacteria > Acetobacter)
The steps and any description are KEGG's general ones. This genome's genes are matched to them by orthology.
Class: Environmental Information Processing > Signal transduction

[Interactions and regulation (reference wiring, genes placed by orthology)]
* Orthophosphate is linked to A4S02_11005 [phoR] (relation type not given).
* A4S02_11005 [phoR] activates A4S02_11010 [phoB] by phosphorylation.
* Potassium cation is linked to A4S02_06745 [envZ] (relation type not given).
* A4S02_06745 [envZ] activates A4S02_06750 [ompR] by phosphorylation.
* A4S02_06570 [glnD] activates A4S02_01140 [glnB].
* A4S02_01140 [glnB] activates A4S02_06975 [glnL].
* A4S02_06975 [glnL] activates A4S02_06970 [glnG] by phosphorylation.
* A4S02_06970 [glnG] induces expression of A4S02_01145 [glnA].
* Nitrogen is linked to A4S02_06975 [glnL] and A4S02_06965 [ntrY] (relation type not given).
* A4S02_06965 [ntrY] activates A4S02_06960 [ntrX] by phosphorylation.
* A4S02_11150 [chvG] activates A4S02_11145 [chvI] by phosphorylation.

[Genes]
* A4S02_11005: two-component sensor histidine kinase [K07636; EC 2.7.13.3]
* A4S02_11010: phosphate regulon transcriptional regulatory protein PhoB [K07657]
* A4S02_03125: phosphate ABC transporter substrate-binding protein PstS [K02040]
* A4S02_11000: phosphate ABC transporter substrate-binding protein PstS [K02040]
* A4S02_05690: acid phosphatase [K09474; EC 3.1.3.2]
* A4S02_06745: two-component sensor histidine kinase [K07638; EC 2.7.13.3]
* A4S02_06750: DNA-binding response regulator [K07659]
* A4S02_01665: endopeptidase [K04771; EC 3.4.21.107]
* A4S02_13010: endopeptidase [K04771; EC 3.4.21.107]
* A4S02_13425: serine protease [K04771; EC 3.4.21.107]
* A4S02_02775: multidrug transporter subunit MdtA [K07799]
* A4S02_02770: multidrug transporter subunit MdtC [K07788]
* A4S02_02765: nodulation protein [K07789]
* A4S02_12595: heme
* A4S02_04130: chromosomal replication initiation protein DnaA [K02313]
* A4S02_11150: histidine kinase [K14980; EC 2.7.13.3]
* A4S02_11145: DNA-binding response regulator [K14981]
* A4S02_08440: nitrate reductase subunit alpha [K00370; EC 1.7.5.1, 1.7.99.-]
* A4S02_08435: nitrate reductase subunit beta [K00371; EC 1.7.5.1, 1.7.99.-]
* A4S02_08425: respiratory nitrate reductase subunit gamma [K00374; EC 1.7.5.1, 1.7.99.-]
* A4S02_08430: nitrate reductase molybdenum cofactor assembly chaperone [K00373]
* A4S02_06570: [protein-PII] uridylyltransferase [K00990; EC 2.7.7.59]
* A4S02_01140: transcriptional regulator [K04751]
* A4S02_06975: two-component sensor histidine kinase [K07708; EC 2.7.13.3]
* A4S02_06970: nitrogen regulation protein NR(I) [K07712]
* A4S02_01145: type I glutamate--ammonia ligase [K01915; EC 6.3.1.2]
* A4S02_06965: two-component sensor histidine kinase [K13598; EC 2.7.13.3]
* A4S02_06960: sigma-54-dependent Fis family transcriptional regulator [K13599]
* A4S02_00605: C4-dicarboxylate transporter DctA [K11103]
* A4S02_11875: DNA-binding response regulator [K13584]
* A4S02_07415: ubiquinol-cytochrome c reductase iron-sulfur subunit [K00411; EC 7.1.1.8]
* A4S02_02075: ubiquinol-cytochrome
